Pathway: Xylene degradation - Priestia filamentosa
KEGG pathway beo00622
Organism: Priestia filamentosa (Prokaryotes > Bacteria > Bacilli > Priestia)
Genes are placed on KEGG's reference pathway by orthology. The organism may not use every step.
Class: Metabolism > Xenobiotics biodegradation and metabolism

## Reactions
* 4-Hydroxy-2-oxopentanoate => Pyruvate + Acetaldehyde. Acetaldehyde + Pyruvate <=> 4-Hydroxy-2-oxopentanoate (R00750, EC 4.1.3.39). Catalysed by 4-hydroxy 2-oxovalerate aldolase: BEH_08655.
* 4-Methylcatechol => 2-Hydroxy-5-methyl-cis,cis-muconic semialdehyde. 4-Methylcatechol + Oxygen <=> 2-Hydroxy-5-methyl-cis,cis-muconic semialdehyde (R05295, EC 1.13.11.2). Catalysed by catechol 2,3-dioxygenase: BEH_19475.
* 2-Hydroxy-5-methyl-cis,cis-muconate <=> 2-Oxo-5-methyl-cis-muconate (R05389, EC 5.3.2.6). Catalysed by 4-oxalocrotonate tautomerase: BEH_23660.
* 2,3-Dihydroxytoluene => 2-Hydroxy-6-keto-2,4-heptadienoate. 2,3-Dihydroxytoluene + Oxygen <=> 2-Hydroxy-6-keto-2,4-heptadienoate (R04089, EC 1.13.11.2). Catalysed by catechol 2,3-dioxygenase: BEH_19475.
